Organism: Candidatus Syntrophocurvum alkaliphilum, genome GCF_009734445.1 (Clostridia); 5 of 12 orthologous groups of one pathway present.

- MetL1, Aspartate kinase (COG0527; EC 2.7.2.4): SYNTR_RS05190 (WP_156203532.1, 409 aa), SYNTR_RS06055 (WP_156203680.1, 406 aa)
- Asd, Aspartate-semialdehyde dehydrogenase (COG0136; EC 1.2.1.11): SYNTR_RS05195 (WP_243140264.1, 319 aa)
- DapA, 4-hydroxy-tetrahydrodipicolinate synthase (COG0329; EC 4.3.3.7): SYNTR_RS05185 (WP_156203531.1, 292 aa)
- DapB, 4-hydroxy-tetrahydrodipicolinate reductase (COG0289; EC 1.17.1.8): SYNTR_RS05210 (WP_156203535.1, 266 aa)
- LysA, Diaminopimelate decarboxylase (COG0019; EC 4.1.1.20): SYNTR_RS06440 (WP_243140150.1, 430 aa)
Not found in this genome: DapD (COG2171), AbgB (COG1473), DapF (COG0253), ARO8 (COG1167), LysX (COG0189), Lys2b (COG3320), Saccharopine reductase (COG1748)

Pathway or system: Lysine biosynthesis.
